Organism: Tumebacillus permanentifrigoris. Proteins placed by automatic annotation (unreviewed entries).

Sub-pathway: (S)-lactate from pyruvate
Step 1 of 1: L-lactate dehydrogenase (EC 1.1.1.27). Genes: ldh (C7459_103189, A0A316DEP0)
  (S)-lactate + NAD(+) = pyruvate + NADH + H(+) [RHEA:23444]

Pathway: pyruvate fermentation to lactate (fermentation) in Tumebacillus permanentifrigoris.
